UMP biosynthesis via salvage pathway in Streptomyces morookaense

Class: Pyrimidine metabolism. Proteins placed by automatic annotation (unreviewed entries).

Sub-pathway: UMP from uracil
Step 1 of 1: uracil phosphoribosyltransferase (EC 2.4.2.9). Genes: upp (HG542_16230, A0A7Y7B576)
  UMP + diphosphate = 5-phospho-alpha-D-ribose 1-diphosphate + uracil [RHEA:13017]
